# Photosynthesis > carbon dioxide-bicarbonate interconversion > beta-type carbonic anhydrase

Organism: Brassica rapa
Source: MapMan bin assignment (PLAZA 5.0)

Genes assigned to this bin (13):
BraA01t00455Z, BraA01t02952Z, BraA02t05240Z, BraA02t06708Z, BraA03t15244Z, BraA05t23206Z, BraA06t23679Z, BraA06t23680Z, BraA06t26045Z, BraA07t29130Z, BraA07t31244Z, BraA08t33708Z, BraA09t39599Z

Identifier: 1.5.2
Parent bin: Photosynthesis > carbon dioxide-bicarbonate interconversion
